# Renin secretion - Myotis davidii (David's myotis)
KEGG pathway myd04924
Organism: Myotis davidii (David's myotis) (Eukaryotes > Animals > Mammals > Chiroptera)
The steps and any description are KEGG's general ones. This genome's genes are matched to them by orthology.
Class: Organismal Systems > Endocrine system

[Interactions and regulation (reference wiring, genes placed by orthology)]
  Key: -> activation, -| inhibition, => induced expression, =| repressed expression, --- binding, -+- dissociation, ..> indirect effect, -/- lost interaction, ... state change.
  L-Adrenaline -> ADRB2
  ADRB2 -> 102774843 [GNAS]/102775507 [GNAS]
  102774843 [GNAS]/102775507 [GNAS] -> ADCY5/ADCY6
  ADCY5/ADCY6 -> 3',5'-Cyclic AMP
  3',5'-Cyclic AMP -> PRKACA/PRKACB/102759840 [PKA]
  PRKACA/PRKACB/102759840 [PKA] -> CREB1; KCNMA1
  CREB1 => REN
  L-Noradrenaline -> ADRB2
  Prostaglandin E2 -> PTGER2/PTGER4
  PTGER2/PTGER4 -> 102774843 [GNAS]/102775507 [GNAS]
  Adenosine -> ADORA1
  ADORA1 -> GNAI2/GNAI3/GNAI1
  GNAI2/GNAI3/GNAI1 -| ADCY5/ADCY6
  ADCYAP1 -> ADCYAP1R1
  ADCYAP1R1 -> 102774843 [GNAS]/102775507 [GNAS]
  AQP1 -> PTGER2/PTGER4 (indirect effect)
  Calcium cation -| ADCY5/ADCY6
  EDN1/EDN2/EDN3 -> EDNRA
  EDNRA -> GNAQ
  EDNRA -| KCNJ2
  GNAQ -> PLCB1 group (PLCB1, PLCB4, PLCB3, PLCB2)
  PLCB1 group -> D-myo-Inositol 1,4,5-trisphosphate
  D-myo-Inositol 1,4,5-trisphosphate -> ITPR1/ITPR3
  AGTR1 -> Angiotensin II
  AGTR1 -> GNAQ
  Calcium cation -> PDE1B/PDE1C/PDE1A; CALM1 group (CALM1, CALML4, CALM2, CALM3, CALML6, CALML3, CALML5, 102764405 [CALM])
  CALM1 group -> PPP3CC group (PPP3CC, PPP3CB, PPP3CA, PPP3R2, PPP3R1)
  Nitric oxide -> GUCY1A1 group (GUCY1A1, GUCY1A2, GUCY1B1, 102758657 [GUCY1B])
  GUCY1A1 group -> 3',5'-Cyclic GMP
  3',5'-Cyclic GMP -| PDE3A/PDE3B

[Genes]
  ACE (102756093): angiotensin I converting enzyme [K01283; EC 3.4.15.1]
  102761828: cathepsin B [K01363; EC 3.4.22.1]
  CTSB (102771390): cathepsin B [K01363; EC 3.4.22.1]
  REN (102762390): renin [K01380; EC 3.4.23.15]
  CALM1 (102754756): calmodulin 1 [K02183]
  CALML4 (102755062): calmodulin like 4 [K02183]
  CALM2 (102756281): calmodulin 2 [K02183]
  102764405: calmodulin-like [K02183]
  CALM3 (102772033): calmodulin 3 [K02183]
  CALML6 (102772521): calmodulin like 6 [K02183]
  CALML3 (102772812): calmodulin like 3 [K02183]
  CALML5 (102773102): calmodulin like 5 [K02183]
  ADRB2 (102758663): adrenoceptor beta 2 [K04142]
  AGTR1 (102772519): angiotensin II receptor type 1 [K04166]
  EDNRA (102751908): endothelin receptor type A [K04197]
  PTGER2 (102771588): prostaglandin E receptor 2 [K04259]
  PTGER4 (102764028): prostaglandin E receptor 4 [K04261]
  ADORA1 (102757676): adenosine A1 receptor [K04265]
  102759840: cGMP-dependent protein kinase 1 [K04345; EC 2.7.11.11]
  PRKACA (102772218): protein kinase cAMP-activated catalytic subunit alpha [K04345; EC 2.7.11.11]
  PRKACB (102773780): protein kinase cAMP-activated catalytic subunit beta [K04345; EC 2.7.11.11]
  PPP3CC (102753757): protein phosphatase 3 catalytic subunit gamma [K04348; EC 3.1.3.16]
  PPP3CB (102754623): protein phosphatase 3 catalytic subunit beta [K04348; EC 3.1.3.16]
  PPP3CA (102755500): protein phosphatase 3 catalytic subunit alpha [K04348; EC 3.1.3.16]
  ADCYAP1R1 (102768968): ADCYAP receptor type I [K04587]
  GNAI2 (102754275): G protein subunit alpha i2 [K04630]
  GNAI3 (102765504): G protein subunit alpha i3 [K04630]
  GNAI1 (102766400): G protein subunit alpha i1 [K04630]
  102774843: guanine nucleotide-binding protein G(s) subunit alpha [K04632]
  102775507: guanine nucleotide-binding protein G(s) subunit alpha [K04632]
  GNAQ (102760847): G protein subunit alpha q [K04634]
  CACNA1C (102753812): calcium voltage-gated channel subunit alpha1 C [K04850]
  CACNA1D (102761441): calcium voltage-gated channel subunit alpha1 D [K04851]
  CACNA1F (102771414): calcium voltage-gated channel subunit alpha1 F [K04853]
  CACNA1S (102760374): calcium voltage-gated channel subunit alpha1 S [K04857]
  KCNMA1 (102763054): potassium large conductance calcium-activated channel subfamily M alpha member 1 [K04936]
  ITPR1 (102755292): inositol 1,4,5-trisphosphate receptor type 1 [K04958]
  ITPR3 (102764661): inositol 1,4,5-trisphosphate receptor type 3 [K04960]
  KCNJ2 (102760781): potassium inwardly-rectifying channel subfamily J member 2 [K04996]
  CLCA1 (102756260): calcium-activated chloride channel regulator 1 [K05027]
  CLCA2 (102761079): calcium-activated chloride channel regulator 2 [K05028]
  CLCA4 (102753900): calcium-activated chloride channel regulator 4 [K05030]
  EDN3 (102768827): endothelin-3 [K05227]
  ADCYAP1 (102754240): pituitary adenylate cyclase-activating polypeptide [K05262]
  PLCB1 (102751685): phospholipase C beta 1 [K05858; EC 3.1.4.11]
  PLCB4 (102751959): phospholipase C beta 4 [K05858; EC 3.1.4.11]
  PLCB3 (102755123): phospholipase C beta 3 [K05858; EC 3.1.4.11]
  PLCB2 (102760520): phospholipase C beta 2 [K05858; EC 3.1.4.11]
  CREB1 (102754892): cAMP responsive element binding protein 1 [K05870]
  PPP3R2 (102760712): protein phosphatase 3 regulatory subunit B, beta [K06268]
  PPP3R1 (102774846): protein phosphatase 3 regulatory subunit B, alpha [K06268]
  ADCY5 (102760678): adenylate cyclase 5 [K08045; EC 4.6.1.1]
  ADCY6 (102766123): adenylate cyclase 6 [K08046; EC 4.6.1.1]
  AQP1 (102770233): aquaporin 1 (Colton blood group) [K09864]
  GUCY1A1 (102764771): guanylate cyclase 1 soluble subunit alpha [K12318; EC 4.6.1.2]
  GUCY1A2 (102767033): guanylate cyclase 1 soluble subunit alpha 2 [K12318; EC 4.6.1.2]
  102758657: guanylate cyclase soluble subunit beta [K12319; EC 4.6.1.2]
  GUCY1B1 (102769452): guanylate cyclase 1 soluble subunit beta [K12319; EC 4.6.1.2]
  NPPA (102763515): natriuretic peptide A [K12334]
  PDE3B (102765733): phosphodiesterase 3B [K13296; EC 3.1.4.17]
  PDE1B (102757771): phosphodiesterase 1B [K13755; EC 3.1.4.17]
  PDE1C (102767547): phosphodiesterase 1C [K13755; EC 3.1.4.17]
  PDE1A (102772289): phosphodiesterase 1A [K13755; EC 3.1.4.17]
  ORAI1 (102775355): ORAI calcium release-activated calcium modulator 1 [K16056]
  EDN1 (102756144): endothelin 1 [K16366]
  EDN2 (102759377): endothelin-2 [K16367]
  PDE3A (102751922): phosphodiesterase 3A [K19021; EC 3.1.4.17]
  PRKG2 (102770749): protein kinase, cGMP-dependent, type II [K19477; EC 2.7.11.12]
